Organism: Salinibacillus xinjiangensis. Proteins placed by automatic annotation (unreviewed entries).

Sub-pathway: phenylpyruvate from prephenate
Step 1 of 1: prephenate dehydratase (EC 4.2.1.51). Genes: pheA (GH754_18425, A0A6G1XBE8)
  prephenate + H(+) = 3-phenylpyruvate + CO2 + H2O [RHEA:21648]

Pathway: L-phenylalanine biosynthesis (amino-acid biosynthesis) in Salinibacillus xinjiangensis.
